Pathway: Nitrogen metabolism - Streptomyces stoeckheimensis
KEGG pathway ssto00910
Organism: Streptomyces stoeckheimensis (Prokaryotes > Bacteria > Actinomycetota > Streptomyces)
Projected from a reference pathway through KEGG orthologs, so not all of it need apply to this organism.
Only part of this genome's gene assignments is listed here.
Class: Metabolism > Energy metabolism

Dissimilatory nitrate reduction, nitrate => ammonia (module M00530, complete in this genome):
1. Nitrate => Nitrite. Nitrite + Acceptor + H2O <=> Nitrate + Reduced acceptor (R00798, EC 1.7.99.-). Catalysed by nitrate reductase / nitrite oxidoreductase, beta subunit: narH (ACE1OC_14240); nitrate reductase gamma subunit: narI (ACE1OC_14250). Alternatively: Nitrate + Hydroquinone <=> Nitrite + Quinone + H2O (R09497, EC 1.7.5.1). Catalysed by nitrate reductase / nitrite oxidoreductase, beta subunit: narH; nitrate reductase gamma subunit: narI.
2. Nitrite => Ammonia. Ammonia + 3 NAD+ + 2 H2O <=> Nitrite + 3 NADH + 3 H+ (R00787, EC 1.7.1.15). Catalysed by nitrite reductase (NADH) small subunit: nirD (ACE1OC_27595).

Further reactions:
* Ammonia => L-Glutamine. ATP + L-Glutamate + Ammonia <=> ADP + Orthophosphate + L-Glutamine (R00253, EC 6.3.1.2). Catalysed by glutamine synthetase: ACE1OC_32250.
* L-Glutamate <=> Ammonia. L-Glutamate + NADP+ + H2O <=> 2-Oxoglutarate + Ammonia + NADPH + H+ (R00248, EC 1.4.1.13, 1.4.1.4). Catalysed by glutamate dehydrogenase (NADP+): gdhA (ACE1OC_41710); glutamate synthase (NADPH) large chain: gltB (ACE1OC_29895).
* L-Glutamine => L-Glutamate. 2 L-Glutamate + NADP+ <=> L-Glutamine + 2-Oxoglutarate + NADPH + H+ (R00114, EC 1.4.1.13). Catalysed by glutamate synthase (NADPH) large chain: gltB.
* HCO3- + Cyanate => Carbamate. Cyanate + H+ + HCO3- <=> CO2 + Carbamate (R03546, EC 4.2.1.104). Catalysed by cyanate lyase: cynS (ACE1OC_01360).
* Nitrile => Ammonia. Nitrile + 2 H2O <=> Carboxylate + Ammonia (R00540, EC 3.5.5.1). Catalysed by nitrilase: ACE1OC_38670.

Modules complete in this genome:
* Dissimilatory nitrate reduction, nitrate => ammonia (M00530)
